# Efferocytosis - Xanthomonas rydalmerensis
KEGG pathway xry04148
Organism: Xanthomonas rydalmerensis (Prokaryotes > Bacteria > other Gammaproteobacteria > Xanthomonas)
Derived from the reference map by orthology, which does not show that the pathway is active here.
Only part of this genome's gene assignments is listed here.
Class: Cellular Processes > Transport and catabolism

[Genes]
* petA (QN244_07855): ubiquinol-cytochrome c reductase iron-sulfur subunit [K00411; EC 7.1.1.8]
* rocF (QN244_20090): arginase [K01476; EC 3.5.3.1]
